D-alanine biosynthesis in Streptomyces nigrescens

Class: Amino-acid biosynthesis. Proteins placed by automatic annotation (unreviewed entries).

Sub-pathway: D-alanine from L-alanine
Step 1 of 1: alanine racemase (EC 5.1.1.1). Genes: alr_1 (Sliba_44110, A0A640TKL0)
  L-alanine = D-alanine [RHEA:20249]
